Organism: Candidatus Phaeomarinibacter ectocarpi. Proteins placed by automatic annotation (unreviewed entries).

Sub-pathway: L-valine from pyruvate
Step 1 of 4: acetolactate synthase (EC 2.2.1.6). Genes: BN1012_Phect425 (X5MDN8), BN1012_Phect426 (X5MKJ9)
  2 pyruvate + H(+) = (2S)-2-acetolactate + CO2 [RHEA:25249]
Step 2 of 4: ketol-acid reductoisomerase (NADP(+)) (EC 1.1.1.86); ketol-acid reductoisomerase [NAD(P)(+)] (EC 1.1.1.383). Genes: ilvC (BN1012_Phect424, X5M6I8)
  (2R)-2,3-dihydroxy-3-methylbutanoate + NADP(+) = (2S)-2-acetolactate + NADPH + H(+) [RHEA:22068]
  (2R,3R)-2,3-dihydroxy-3-methylpentanoate + NADP(+) = (S)-2-ethyl-2-hydroxy-3-oxobutanoate + NADPH + H(+) [RHEA:13493]
Step 3 of 4: dihydroxy-acid dehydratase (EC 4.2.1.9). Genes: ilvD (BN1012_Phect3025, X5MEZ9)
  (2R,3R)-2,3-dihydroxy-3-methylpentanoate = (S)-3-methyl-2-oxopentanoate + H2O [RHEA:27694]
  (2R)-2,3-dihydroxy-3-methylbutanoate = 3-methyl-2-oxobutanoate + H2O [RHEA:24809]

Pathway: L-valine biosynthesis (amino-acid biosynthesis) in Candidatus Phaeomarinibacter ectocarpi.
